A KEGG organism pathway
Organism: Ips typographus (European spruce bark beetle)
Genes are placed on KEGG's reference pathway by orthology. The organism may not use every step.
Only part of this genome's gene assignments is listed here.

Reactions
* Sphingosine => Sphingosine 1-phosphate. Sphingosine + ATP <=> Sphingosine 1-phosphate + ADP (R01926, EC 2.7.1.91). Catalysed by sphingosine kinase: 145734544.
* Sphinganine => Sphinganine 1-phosphate. ATP + Sphinganine <=> ADP + Sphinganine 1-phosphate (R02976, EC 2.7.1.91). Catalysed by sphingosine kinase: 145734544.
* N-Acylsphingosine => Ceramide 1-phosphate. ATP + N-Acylsphingosine <=> ADP + Ceramide 1-phosphate (R01495, EC 2.7.1.138). Catalysed by ceramide kinase: Cerk (145738950).
* Sphingomyelin => N-Acylsphingosine. Sphingomyelin + H2O <=> N-Acylsphingosine + Choline phosphate (R02541, EC 3.1.4.12). Catalysed by sphingomyelin phosphodiesterase: 145737059.
* N-Acylsphingosine <=> Sphingomyelin. N-Acylsphingosine + Phosphatidylcholine <=> Sphingomyelin + 1,2-Diacyl-sn-glycerol (R08969, EC 2.7.8.27). Catalysed by sphingomyelin synthase / ceramide phosphoethanolamine synthase / phosphatidylethanolamine phospholipase C: 145737380.
* N-Acylsphingosine => Ceramide phosphoethanolamine. Phosphatidylethanolamine + N-Acylsphingosine <=> Ceramide phosphoethanolamine + 1,2-Diacyl-sn-glycerol (R13541, EC 2.7.8.48). Catalysed by sphingomyelin synthase / ceramide phosphoethanolamine synthase / phosphatidylethanolamine phospholipase C: 145737380; ceramide phosphoethanolamine synthase / phosphatidylethanolamine phospholipase C: 145733238.

The pathway described above: Sphingolipid metabolism - Ips typographus (European spruce bark beetle)
KEGG pathway ity00600
Class: Metabolism > Lipid metabolism
